Citric acid cycle in Photobacterium phosphoreum
Subsystem of Photobacterium_phosphoreum_MAG_01_testmultiplegenomes (TheMEMOLab/SalmonMicrobialGenomeAtlas_SMGA), a genome-scale metabolic model of Photobacterium phosphoreum. It holds 10 reactions and 8 genes.

reaction | equation | compartment | EC | gene rule | PMID
ACONTa: aconitase (half-reaction A, Citrate hydro-lyase) | Citrate <=> cis-Aconitate + H2O | cytosol | 4.2.1.3 | Photobacterium_phosphoreum_MAG_01__testmultiplegenomes.RAST.CDS.1039 | -
ACONTb: aconitase (half-reaction B, Isocitrate hydro-lyase) | cis-Aconitate + H2O <=> Isocitrate | cytosol | 4.2.1.3 | Photobacterium_phosphoreum_MAG_01__testmultiplegenomes.RAST.CDS.1039 | -
ICL: Isocitrate lyase | Isocitrate => glyoxylate + Succinate | cytosol | 4.1.3.1 | Photobacterium_phosphoreum_MAG_01__testmultiplegenomes.RAST.CDS.58 | -
SUCD1: succinate dehydrogenase | FAD + Succinate <=> FADH2 + Fumarate | cytosol | 1.3.5.1 | Photobacterium_phosphoreum_MAG_01__testmultiplegenomes.RAST.CDS.391 or Photobacterium_phosphoreum_MAG_01__testmultiplegenomes.RAST.CDS.392 | -
FRD2: fumarate reductase | Fumarate + Menaquinol 8 => Menaquinone 8 + Succinate | cytosol | - | Photobacterium_phosphoreum_MAG_01__testmultiplegenomes.RAST.CDS.391 and Photobacterium_phosphoreum_MAG_01__testmultiplegenomes.RAST.CDS.392 | -
SUCDi: succinate dehydrogenase (irreversible) | Ubiquinone-8 + Succinate => Fumarate + Ubiquinol-8 | cytosol | - | Photobacterium_phosphoreum_MAG_01__testmultiplegenomes.RAST.CDS.389 or (Photobacterium_phosphoreum_MAG_01__testmultiplegenomes.RAST.CDS.392 and Photobacterium_phosphoreum_MAG_01__testmultiplegenomes.RAST.CDS.391) or Photobacterium_phosphoreum_MAG_01__testmultiplegenomes.RAST.CDS.390 | -
FRD3: fumarate reductase | 2-Demethylmenaquinol 8 + Fumarate => 2-Demethylmenaquinone 8 + Succinate | cytosol | 1.3.99.1 | Photobacterium_phosphoreum_MAG_01__testmultiplegenomes.RAST.CDS.392 and Photobacterium_phosphoreum_MAG_01__testmultiplegenomes.RAST.CDS.391 | -
FRD7: fumarate reductase | Fumarate + Ubiquinol-8 => Ubiquinone-8 + Succinate | cytosol | - | - | -
MDH: Malate Dehydrogenase | L-malate + NAD+ <=> H+ + NADH + Oxaloacetate | cytosol | 1.1.1.299, 1.1.1.37 | Photobacterium_phosphoreum_MAG_01__testmultiplegenomes.RAST.CDS.1120 | -
PPCKr: phosphoenolpyruvate carboxykinase | ATP + Oxaloacetate <=> ADP + CO2 + Phosphoenolpyruvate | cytosol | - | Photobacterium_phosphoreum_MAG_01__testmultiplegenomes.RAST.CDS.951 | -

Genes: Photobacterium_phosphoreum_MAG_01__testmultiplegenomes.RAST.CDS.1039, Photobacterium_phosphoreum_MAG_01__testmultiplegenomes.RAST.CDS.391, Photobacterium_phosphoreum_MAG_01__testmultiplegenomes.RAST.CDS.392, Photobacterium_phosphoreum_MAG_01__testmultiplegenomes.RAST.CDS.58, Photobacterium_phosphoreum_MAG_01__testmultiplegenomes.RAST.CDS.1120, Photobacterium_phosphoreum_MAG_01__testmultiplegenomes.RAST.CDS.951, Photobacterium_phosphoreum_MAG_01__testmultiplegenomes.RAST.CDS.389, Photobacterium_phosphoreum_MAG_01__testmultiplegenomes.RAST.CDS.390